Phospholipid metabolism in Corynebacterium poyangense

Class: Lipid metabolism. Proteins placed by automatic annotation (unreviewed entries).

Other members. Genes: pgsA (GP475_07035, A0A7H0SSD1)
